Organism: Dokdonia donghaensis DSW-1. Proteins placed by automatic annotation (unreviewed entries).

Sub-pathway: (S)-malate from fumarate
Step 1 of 1: fumarate hydratase (EC 4.2.1.2). Genes: fumC (NV36_03620, A0A0A2H014)
  (S)-malate = fumarate + H2O [RHEA:12460]

Sub-pathway: oxaloacetate from (S)-malate (quinone route)
Step 1 of 1: malate dehydrogenase (quinone) (EC 1.1.5.4). Genes: mqo (NV36_02010, A0A0A2GTU9)
  (S)-malate + a quinone = a quinol + oxaloacetate [RHEA:46012]

Sub-pathway: isocitrate from oxaloacetate
Step 1 of 2: citrate synthase (unknown stereospecificity) (EC 2.3.3.16); citrate (Si)-synthase (EC 2.3.3.1). Genes: gltA (NV36_12075, A0A0A2GW59)
  oxaloacetate + acetyl-CoA + H2O = citrate + CoA + H(+) [RHEA:16845]
Step 2 of 2: aconitate hydratase (EC 4.2.1.3). Genes: NV36_01230 (A0A0A2GQN3)
  citrate = D-threo-isocitrate [RHEA:10336]

Sub-pathway: succinate from succinyl-CoA (ligase route)
Step 1 of 1: succinate--CoA ligase (ADP-forming) (EC 6.2.1.5); succinate--CoA ligase (GDP-forming) (EC 6.2.1.4). Genes: sucD (NV36_02730, A0A0A2GUB5), sucC (NV36_13295, A0A0A2GWQ9)
  succinate + ATP + CoA = succinyl-CoA + ADP + phosphate [RHEA:17661]
  GTP + succinate + CoA = succinyl-CoA + GDP + phosphate [RHEA:22120]

Pathway: tricarboxylic acid cycle (carbohydrate metabolism) in Dokdonia donghaensis DSW-1.
